Protein glycosylation in Candidatus Pseudoramibacter fermentans

Class: Protein modification. Proteins placed by automatic annotation (unreviewed entries).

Member. Genes: gtfA (FRC53_01095, A0A6L5GPB9)
  L-seryl-[protein] + UDP-N-acetyl-alpha-D-glucosamine = 3-O-[N-acetyl-alpha-D-glucosaminyl]-L-seryl-[protein] + UDP + H(+) [RHEA:59872]
Other members. Genes: gtfB (FRC53_01100, A0A6L5GPI5)
